EMBL GEMs Actinomadura hibisca NBRC 15177: Histidine metabolism
Organism: Actinomadura hibisca NBRC 15177
16 reactions and 21 genes.
The model file names no subsystems; reactions are grouped by the subsystem or pathway that their identifiers have in BiGG, VMH, KEGG or MetaCyc, so a group may be only a fragment of its pathway.

- Allantoate + H2O <=> (-)-Ureidoglycolate + Urea in the cytosol. Allantoate amidinohydrolase  reversible (EC 3.5.3.4), encoded by WP_067489557.1 or WP_067491335.1.
- ATP + Alpha-D-Ribose 5-phosphate <=> AMP + H+ + 5-Phospho-alpha-D-ribose 1-diphosphate in the cytosol. Phosphoribosylpyrophosphate synthetase (EC 2.7.6.1), encoded by WP_067483462.1.
- ATP + 5-Phospho-alpha-D-ribose 1-diphosphate => Diphosphate + 1-(5-Phosphoribosyl)-ATP in the cytosol. ATP phosphoribosyltransferase (EC 2.4.2.17), encoded by WP_067478132.1.
- H2O + 1-(5-Phosphoribosyl)-ATP => H+ + Diphosphate + 1-(5-Phosphoribosyl)-AMP in the cytosol. Phosphoribosyl-ATP pyrophosphatase (EC 3.6.1.31), no gene assigned.
- H2O + 1-(5-Phosphoribosyl)-AMP => 1-(5-Phosphoribosyl)-5-[(5-phosphoribosylamino)methylideneamino]imidazole-4-carboxamide in the cytosol. Phosphoribosyl-AMP cyclohydrolase (EC 3.5.4.19), encoded by WP_067487692.1.
- 1-(5-Phosphoribosyl)-5-[(5-phosphoribosylamino)methylideneamino]imidazole-4-carboxamide <=> 5-[(5-phospho-1-deoxyribulos-1-ylamino)methylideneamino]-1-(5-phosphoribosyl)imidazole-4-carboxamide in the cytosol. 1-(5-phosphoribosyl)-5-[(5-phosphoribosylamino)methylideneamino)imidazole-4-carboxamide isomerase (EC 5.3.1.16), encoded by WP_067487657.1.
- L-Glutamine + 5-[(5-phospho-1-deoxyribulos-1-ylamino)methylideneamino]-1-(5-phosphoribosyl)imidazole-4-carboxamide => 5-Amino-1-(5-Phospho-D-ribosyl)imidazole-4-carboxamide + D-erythro-1-(Imidazol-4-yl)glycerol 3-phosphate + L-Glutamate + H+ in the cytosol. Imidazole-glycerol-3-phosphate synthase (EC 4.1.3.-), encoded by WP_067487662.1.
- D-erythro-1-(Imidazol-4-yl)glycerol 3-phosphate => H2O + 3-(Imidazol-4-yl)-2-oxopropyl phosphate in the cytosol. Imidazoleglycerol-phosphate dehydratase (EC 4.2.1.19), encoded by WP_067487651.1.
- L-Glutamate + 3-(Imidazol-4-yl)-2-oxopropyl phosphate => 2-Oxoglutarate + L-Histidinol phosphate in the cytosol. Histidinol-phosphate transaminase (EC 2.6.1.9), encoded by WP_067477727.1 or WP_067483661.1 or WP_067487649.1 or WP_067487900.1.
- H2O + L-Histidinol phosphate => L-Histidinol + Phosphate in the cytosol. Histidinol-phosphatase (EC 3.1.3.15), encoded by WP_067491968.1.
- H2O + L-Histidinol + 2 NAD+ => 3 H+ + L-Histidine + 2 NADH in the cytosol. Histidinol dehydrogenase (EC 1.1.1.23), encoded by WP_067487648.1.
- L-Histidine => Ammonium + Urocanate in the cytosol. Histidase r (EC 4.3.1.3), encoded by WP_067489537.1 or WP_067489551.1.
- H2O + Urocanate => 4-Imidazolone-5-propanoate in the cytosol. Urocanase (EC 4.2.1.49), encoded by WP_067489554.1.
- H2O + 4-Imidazolone-5-propanoate => H+ + N-Formimidoyl-L-glutamate in the cytosol. Imidazolonepropionase (EC 3.5.2.7), encoded by WP_067474410.1 or WP_067479883.1 or WP_067481440.1.
- 2 H+ + H2O + N-Formimidoyl-L-glutamate => Ammonia + N-Formyl-L-glutamate in the cytosol. FORGLUIH (EC 3.5.3.13), encoded by WP_067489560.1.
- H2O + N-Formyl-L-glutamate => Formate + L-Glutamate + 2 H+ in the cytosol. N-Formyl-L-glutamate amidohydrolase (EC 3.5.1.68), no gene assigned.

Genes: WP_067489557.1, WP_067491335.1, WP_067478132.1, WP_067489560.1, WP_067489537.1, WP_067489551.1, WP_067487648.1, WP_067491968.1, WP_067477727.1, WP_067483661.1, WP_067487649.1, WP_067487900.1, WP_067487662.1, WP_067487651.1, WP_067474410.1, WP_067479883.1, WP_067481440.1, WP_067487692.1, WP_067487657.1, WP_067483462.1, WP_067489554.1